One subsystem of KBase model GCF_000020785.1, a genome-scale metabolic model of Hydrogenobaculum sp. Y04AAS1: 39 reactions and 10 genes.
The model file names no subsystems; reactions are grouped by the subsystem or pathway that their identifiers have in BiGG, VMH, KEGG or MetaCyc, so a group may be only a fragment of its pathway.

- NADP + Glycerol-3-phosphate ⇌ NADPH + H+ + Glycerone-phosphate in the cytosol. sn-Glycerol-3-phosphate:NADP+ 2-oxidoreductase (EC 1.1.1.94), encoded by HY04AAS1_RS05855.
- NAD + Glycerol-3-phosphate ⇌ NADH + H+ + Glycerone-phosphate in the cytosol. sn-Glycerol-3-phosphate:NAD+ 2-oxidoreductase (EC 1.1.1.8, 1.1.1.94), encoded by HY04AAS1_RS05855.
- H+ + Glycerol-3-phosphate + Octadecanoyl-ACP → ACP + 1-octadecanoyl-sn-glycerol 3-phosphate in the cytosol. glycerol-3-phosphate acyltransferase (C18:0) (EC 2.3.1.15), encoded by HY04AAS1_RS01200 and HY04AAS1_RS05995.
- 2 H+ + Octadecanoyl-ACP + 1-octadecanoyl-sn-glycerol 3-phosphate → ACP + 1,2-dioctadecanoyl-sn-glycerol 3-phosphate in the cytosol. 1-octadecanoyl-sn-glycerol 3-phosphate O-acyltransferase (n-C18:0) (EC 2.3.1.51), encoded by HY04AAS1_RS02190.
- CTP + 1,2-dioctadecanoyl-sn-glycerol 3-phosphate ⇌ PPi + H+ + CDP-1,2-dioctadecanoylglycerol in the cytosol. CDP-diacylglycerol synthetase (n-C18:0) (EC 2.7.7.41), encoded by HY04AAS1_RS05605.
- Glycerol-3-phosphate + CDP-1,2-dioctadecanoylglycerol ⇌ CMP + Phosphatidylglycerophosphate dioctadecanoyl in the cytosol. Phosphatidylglycerol synthase (n-C18:0) (EC 2.7.8.5), encoded by HY04AAS1_RS07310 and HY04AAS1_RS00870 and HY04AAS1_RS00345 and HY04AAS1_RS08045.
- H2O + Phosphatidylglycerophosphate dioctadecanoyl → Phosphate + H+ + Phosphatidylglycerol dioctadecanoyl in the cytosol. phosphatidylglycerol phosphate phosphatase (n-C18:0) (EC 3.1.3.27), encoded by HY04AAS1_RS05915.
- L-Serine + CDP-1,2-dioctadecanoylglycerol → CMP + 2 H+ + phosphatidylserine dioctadecanoyl in the cytosol. Phosphatidylserine syntase (n-C18:0) (EC 2.7.8.8), no gene assigned.
- 2 H+ + phosphatidylserine dioctadecanoyl → CO2 + phosphatidylethanolamine dioctadecanoyl in the cytosol. Phosphatidylserine decarboxylase (n-C18:0) (EC 4.1.1.65), no gene assigned.
- Glycerol-3-phosphate + Dodecanoyl-ACP → ACP + 1-dodecanoyl-sn-glycerol 3-phosphate in the cytosol. glycerol-3-phosphate acyltransferase (C12:0) (EC 2.3.1.15), encoded by HY04AAS1_RS01200 and HY04AAS1_RS05995.
- H+ + Dodecanoyl-ACP + 1-dodecanoyl-sn-glycerol 3-phosphate → ACP + 1,2-didodecanoyl-sn-glycerol 3-phosphate in the cytosol. 1-tetradecanoyl-sn-glycerol 3-phosphate O-acyltransferase (n-C12:0) (EC 2.3.1.51), encoded by HY04AAS1_RS02190.
- CTP + 1,2-didodecanoyl-sn-glycerol 3-phosphate ⇌ PPi + H+ + CDP-1,2-didodecanoylglycerol in the cytosol. CDP-diacylglycerol synthetase (n-C12:0) (EC 2.7.7.41), encoded by HY04AAS1_RS05605.
- Glycerol-3-phosphate + CDP-1,2-didodecanoylglycerol ⇌ CMP + Phosphatidylglycerophosphate didodecanoyl in the cytosol. Phosphatidylglycerol synthase (n-C12:0) (EC 2.7.8.5), encoded by HY04AAS1_RS00345 and HY04AAS1_RS07310 and HY04AAS1_RS08045 and HY04AAS1_RS00870.
- H2O + Phosphatidylglycerophosphate didodecanoyl → Phosphate + H+ + Phosphatidylglycerol didodecanoyl in the cytosol. phosphatidylglycerol phosphate phosphatase (n-C14:0) (EC 3.1.3.27), encoded by HY04AAS1_RS05915.
- Glycerol-3-phosphate + Myristoyl-ACP → ACP + 1-tetradecanoyl-sn-glycerol 3-phosphate in the cytosol. glycerol-3-phosphate acyltransferase (C14:0) (EC 2.3.1.15), encoded by HY04AAS1_RS01200 and HY04AAS1_RS05995.
- H+ + Myristoyl-ACP + 1-tetradecanoyl-sn-glycerol 3-phosphate → ACP + 1,2-ditetradecanoyl-sn-glycerol 3-phosphate in the cytosol. 1-tetradecanoyl-sn-glycerol 3-phosphate O-acyltransferase (n-C14:0) (EC 2.3.1.51), encoded by HY04AAS1_RS02190.
- CTP + 1,2-ditetradecanoyl-sn-glycerol 3-phosphate ⇌ PPi + H+ + CDP-1,2-ditetradecanoylglycerol in the cytosol. CDP-diacylglycerol synthetase (n-C14:0) (EC 2.7.7.41), encoded by HY04AAS1_RS05605.
- Glycerol-3-phosphate + CDP-1,2-ditetradecanoylglycerol ⇌ CMP + Phosphatidylglycerophosphate ditetradecanoyl in the cytosol. Phosphatidylglycerol synthase (n-C14:0) (EC 2.7.8.5), encoded by HY04AAS1_RS00345 and HY04AAS1_RS08045 and HY04AAS1_RS07310 and HY04AAS1_RS00870.
- H2O + Phosphatidylglycerophosphate ditetradecanoyl → Phosphate + H+ + Phosphatidylglycerol ditetradecanoyl in the cytosol. phosphatidylglycerol phosphate phosphatase (n-C14:0) (EC 3.1.3.27), encoded by HY04AAS1_RS05915.
- 2 H+ + Glycerol-3-phosphate + Octadecenoyl-ACP → ACP + 1-octadec-11-enoyl-sn-glycerol 3-phosphate in the cytosol. glycerol-3-phosphate acyltransferase (C18:1) (EC 2.3.1.15), encoded by HY04AAS1_RS01200 and HY04AAS1_RS05995.
- H+ + Octadecenoyl-ACP + 1-octadec-11-enoyl-sn-glycerol 3-phosphate → ACP + 1,2-dioctadec-11-enoyl-sn-glycerol 3-phosphate in the cytosol. 1-octadec-7-enoyl-sn-glycerol 3-phosphate O-acyltransferase (n-C18:1) (EC 2.3.1.51), encoded by HY04AAS1_RS02190.
- CTP + 1,2-dioctadec-11-enoyl-sn-glycerol 3-phosphate ⇌ PPi + H+ + CDP-1,2-dioctadec-11-enoylglycerol in the cytosol. CDP-diacylglycerol synthetase (n-C18:1) (EC 2.7.7.41), encoded by HY04AAS1_RS05605.
- Glycerol-3-phosphate + CDP-1,2-dioctadec-11-enoylglycerol ⇌ CMP + Phosphatidylglycerophosphate dioctadec-11-enoyl in the cytosol. Phosphatidylglycerol synthase (n-C18:1) (EC 2.7.8.5), encoded by HY04AAS1_RS00345 and HY04AAS1_RS08045 and HY04AAS1_RS07310 and HY04AAS1_RS00870.
- H2O + Phosphatidylglycerophosphate dioctadec-11-enoyl → Phosphate + H+ + Phosphatidylglycerol dioctadec-11-enoyl in the cytosol. phosphatidylglycerol phosphate phosphatase (n-C18:1) (EC 3.1.3.27), encoded by HY04AAS1_RS05915.
- 2 H+ + Glycerol-3-phosphate + Tetradecenoyl-ACP → ACP + 1-tetradec-7-enoyl-sn-glycerol 3-phosphate in the cytosol. glycerol-3-phosphate acyltransferase (C14:1) (EC 2.3.1.15), encoded by HY04AAS1_RS01200 and HY04AAS1_RS05995.
- H+ + Tetradecenoyl-ACP + 1-tetradec-7-enoyl-sn-glycerol 3-phosphate → ACP + 1,2-ditetradec-7-enoyl-sn-glycerol 3-phosphate in the cytosol. 1-tetradec-7-enoyl-sn-glycerol 3-phosphate O-acyltransferase (n-C14:1) (EC 2.3.1.51), encoded by HY04AAS1_RS02190.
- CTP + 1,2-ditetradec-7-enoyl-sn-glycerol 3-phosphate ⇌ PPi + H+ + CDP-1,2-ditetradec-7-enoylglycerol in the cytosol. CDP-diacylglycerol synthetase (n-C14:1) (EC 2.7.7.41), encoded by HY04AAS1_RS05605.
- Glycerol-3-phosphate + CDP-1,2-ditetradec-7-enoylglycerol ⇌ CMP + Phosphatidylglycerophosphate ditetradec-7-enoyl in the cytosol. Phosphatidylglycerol synthase (n-C14:1) (EC 2.7.8.5), encoded by HY04AAS1_RS00345 and HY04AAS1_RS08045 and HY04AAS1_RS07310 and HY04AAS1_RS00870.
- H2O + Phosphatidylglycerophosphate ditetradec-7-enoyl → Phosphate + H+ + Phosphatidylglycerol ditetradec-7-enoyl in the cytosol. phosphatidylglycerol phosphate phosphatase (n-C14:1) (EC 3.1.3.27), encoded by HY04AAS1_RS05915.
- 2 H+ + Glycerol-3-phosphate + Hexadecenoyl-ACP → ACP + 1-hexadec-9-enoyl-sn-glycerol 3-phosphate in the cytosol. glycerol-3-phosphate acyltransferase (C16:1) (EC 2.3.1.15), encoded by HY04AAS1_RS01200 and HY04AAS1_RS05995.
- H+ + Hexadecenoyl-ACP + 1-hexadec-9-enoyl-sn-glycerol 3-phosphate → ACP + 1,2-dihexadec-9-enoyl-sn-glycerol 3-phosphate in the cytosol. 1-hexadec-7-enoyl-sn-glycerol 3-phosphate O-acyltransferase (n-C16:1) (EC 2.3.1.51), encoded by HY04AAS1_RS02190.
- CTP + 1,2-dihexadec-9-enoyl-sn-glycerol 3-phosphate ⇌ PPi + H+ + CDP-1,2-dihexadec-9-enoylglycerol in the cytosol. CDP-diacylglycerol synthetase (n-C16:1) (EC 2.7.7.41), encoded by HY04AAS1_RS05605.
- Glycerol-3-phosphate + CDP-1,2-dihexadec-9-enoylglycerol ⇌ CMP + Phosphatidylglycerophosphate dihexadec-9-enoyl in the cytosol. Phosphatidylglycerol synthase (n-C16:1) (EC 2.7.8.5), encoded by HY04AAS1_RS00345 and HY04AAS1_RS07310 and HY04AAS1_RS08045 and HY04AAS1_RS00870.
- H2O + Phosphatidylglycerophosphate dihexadec-9-enoyl → Phosphate + H+ + Phosphatidylglycerol dihexadec-9-enoyl in the cytosol. phosphatidylglycerol phosphate phosphatase (n-C16:1) (EC 3.1.3.27), encoded by HY04AAS1_RS05915.
- 2 H+ + Glycerol-3-phosphate + Palmitoyl-ACP → ACP + 1-hexadecanoyl-sn-glycerol 3-phosphate in the cytosol. glycerol-3-phosphate acyltransferase (C16:0) (EC 2.3.1.15), encoded by HY04AAS1_RS01200 and HY04AAS1_RS05995.
- H+ + Palmitoyl-ACP + 1-hexadecanoyl-sn-glycerol 3-phosphate → ACP + 1,2-dihexadecanoyl-sn-glycerol 3-phosphate in the cytosol. 1-hexadecanoyl-sn-glycerol 3-phosphate O-acyltransferase (n-C16:0) (EC 2.3.1.51), encoded by HY04AAS1_RS02190.
- CTP + 1,2-dihexadecanoyl-sn-glycerol 3-phosphate ⇌ PPi + H+ + CDP-1,2-dihexadecanoylglycerol in the cytosol. CDP-diacylglycerol synthetase (n-C16:0) (EC 2.7.7.41), encoded by HY04AAS1_RS05605.
- Glycerol-3-phosphate + CDP-1,2-dihexadecanoylglycerol ⇌ CMP + Phosphatidylglycerophosphate dihexadecanoyl in the cytosol. Phosphatidylglycerol synthase (n-C16:0) (EC 2.7.8.5), encoded by HY04AAS1_RS00345 and HY04AAS1_RS08045 and HY04AAS1_RS07310 and HY04AAS1_RS00870.
- H2O + Phosphatidylglycerophosphate dihexadecanoyl → Phosphate + H+ + Phosphatidylglycerol dihexadecanoyl in the cytosol. phosphatidylglycerol phosphate phosphatase (n-C16:0) (EC 3.1.3.27), encoded by HY04AAS1_RS05915.

Genes: HY04AAS1_RS02190, HY04AAS1_RS05605, HY04AAS1_RS05915, HY04AAS1_RS05855, HY04AAS1_RS01200, HY04AAS1_RS05995, HY04AAS1_RS00345, HY04AAS1_RS08045, HY04AAS1_RS07310, HY04AAS1_RS00870

Subsystem: Glycerophospholipid metabolism